Fatty acid beta-oxidation in Actinomadura mexicana

Class: Lipid metabolism. Proteins placed by automatic annotation (unreviewed entries).

Member: 3-hydroxyacyl-CoA dehydrogenase (EC 1.1.1.35). Genes: SAMN06265355_108134 (A0A239A2I2)
  a (3S)-3-hydroxyacyl-CoA + NAD(+) = a 3-oxoacyl-CoA + NADH + H(+) [RHEA:22432]
Other members. Genes: SAMN06265355_1253 (A0A239GK92)
